# Predicted complex MFAP3-SLC18B1-SLC20A1
Organism: Homo sapiens
Complex Portal accession: CPX-11341

Components:
1. MFAP3 (Microfibril-associated glycoprotein 3, UniProt P55082)
2. SLC18B1 (MFS-type transporter SLC18B1, UniProt Q6NT16)
3. SLC20A1 (Sodium-dependent phosphate transporter 1, UniProt Q8WUM9)

hu.MAP: huMAP3_08253.1
Evidence: machine learning method evidence used in automatic assertion (ECO:0008004)